One subsystem of EMBL GEMs Nitrobacter winogradskyi Nb 255, a genome-scale metabolic model of Nitrobacter winogradskyi Nb 255: 13 reactions and 6 genes.
The model file names no subsystems; reactions are grouped by the subsystem or pathway that their identifiers have in BiGG, VMH, KEGG or MetaCyc, so a group may be only a fragment of its pathway.

- 4-Hydroxybenzoate [extracellular space] <-> 4-Hydroxybenzoate [periplasm]. 4-Hydroxybenzoate transport (extracellular), encoded by WP_011313830.1 or WP_011315071.1.
- Arsenate [extracellular space] <-> Arsenate [periplasm]. Arsenate transporter (extracellular to periplasm), encoded by WP_011313830.1 or WP_011315071.1.
- Benzoate [extracellular space] <-> Benzoate [periplasm]. Benzoate transport via diffusion (extracellular to periplasm), encoded by WP_011313830.1 or WP_011315071.1.
- Chromate [extracellular space] <-> Chromate [periplasm]. Cromate transport via diffusion (extracellular to periplasm), encoded by WP_011313830.1 or WP_011315071.1.
- Fe-enterobactin [extracellular space] + H+ [periplasm] -> H+ [cytosol] + Fe-enterobactin [periplasm]. Fe-enterobactin transport via ton system (extracellular), no gene assigned.
- Guanine [extracellular space] <-> Guanine [periplasm]. Guanine transport via diffusion (extracellular to periplasm), encoded by WP_011313830.1 or WP_011315071.1.
- KDO(2)-lipid IV(A) [periplasm] -> KDO(2)-lipid IV(A) [extracellular space]. KDO(2)-lipid IV A transport via vector (periplasm to extracellular), no gene assigned.
- H+ [periplasm] + Salmochelin-S4-Fe-III [extracellular space] -> H+ [cytosol] + Salmochelin-S4-Fe-III [periplasm]. Salmochelin S4 Fe III transport via ton system extracellular, no gene assigned.
- Toluene [extracellular space] <-> Toluene [periplasm]. Toluene  outer membrane porin transport, encoded by WP_011313830.1 or WP_011315071.1.
- Novobiocin [extracellular space] <-> Novobiocin [periplasm]. Novobiocin transport via diffusion (extracellular to periplasm), spontaneous (no gene).
- H+ [periplasm] + Novobiocin [periplasm] -> H+ [cytosol] + Novobiocin [extracellular space]. Novobiocin transport via TolC system, encoded by (WP_011315504.1 and WP_049750642.1 and WP_081431766.1) or (WP_011315939.1 and WP_049750642.1 and WP_081431766.1).
- Rifampin [extracellular space] <-> Rifampin [periplasm]. Rifampin transport via diffusion (extracellular to periplasm), spontaneous (no gene).
- H+ [periplasm] + Rifampin [periplasm] -> H+ [cytosol] + Rifampin [extracellular space]. Rifampin transport via TolC system, encoded by (WP_011315504.1 and WP_049750642.1 and WP_081431766.1) or (WP_011315939.1 and WP_049750642.1 and WP_081431766.1).

Subsystem: Transport, Outer Membrane